A KEGG organism pathway
Organism: Lacticaseibacillus huelsenbergensis (Prokaryotes > Bacteria > Bacilli > Lacticaseibacillus)
Genes are placed on KEGG's reference pathway by orthology. The organism may not use every step.
Only part of this genome's gene assignments is listed here.

## Reaction sequence 1
1. Acetyl-CoA <=> Acetyl phosphate. Acetyl-CoA + Orthophosphate <=> CoA + Acetyl phosphate (R00230, EC 2.3.1.8). Catalysed by phosphate acetyltransferase: pta (LHUE1_002046).
2. Acetyl phosphate <=> Acetate. ATP + Acetate <=> ADP + Acetyl phosphate (R00315, EC 2.7.2.1). Catalysed by acetate kinase: LHUE1_000285.

## Further reactions
  L-Alanine <=> Pyruvate. L-Alanine + NAD+ + H2O <=> Pyruvate + Ammonia + NADH + H+ (R00396, EC 1.4.1.1). Catalysed by alanine dehydrogenase: ald (LHUE1_000292).

The pathway described above: Taurine and hypotaurine metabolism - Lacticaseibacillus huelsenbergensis
KEGG pathway lhn00430
Class: Metabolism > Metabolism of other amino acids

## Modules complete in this genome
  Phosphate acetyltransferase-acetate kinase pathway, acetyl-CoA => acetate (M00579)
